A KEGG organism pathway
Organism: Staphylococcus argenteus (Prokaryotes > Bacteria > Bacilli > Staphylococcus)
Projected from a reference pathway through KEGG orthologs, so not all of it need apply to this organism.

Reactions:
- L-Methionine => S-Adenosyl-L-methionine. Orthophosphate + Diphosphate + S-Adenosyl-L-methionine <=> ATP + L-Methionine + H2O (R00177, EC 2.5.1.6). Catalysed by S-adenosylmethionine synthetase: SAMSHR1132_16350.
- 3-Dehydroshikimate => 3,5-Dehydroshikimate. 3-Dehydroshikimate + NADP+ <=> 3,5-Dehydroshikimate + NADPH + H+ (R12885, EC 1.1.1.25). Catalysed by shikimate dehydrogenase: SAMSHR1132_14350.

This pathway is Biosynthesis of various plant secondary metabolites - Staphylococcus argenteus.
KEGG pathway suh00999
Class: Metabolism > Biosynthesis of other secondary metabolites
